Lipid IV(A) biosynthesis in Rickettsia philipii str. 364D

Class: Glycolipid biosynthesis. Proteins placed by automatic annotation (unreviewed entries).

Sub-pathway: lipid IV(A) from (3R)-3-hydroxytetradecanoyl-[acyl-carrier-protein] and UDP-N-acetyl-alpha-D-glucosamine
Step 1 of 6: acyl-[acyl-carrier-protein]--UDP-N-acetylglucosamine O-acyltransferase (EC 2.3.1.129). Genes: lpxA (RSA_00035, H6PVG1)
  a (3R)-hydroxyacyl-[ACP] + UDP-N-acetyl-alpha-D-glucosamine = a UDP-3-O-[(3R)-3-hydroxyacyl]-N-acetyl-alpha-D-glucosamine + holo-[ACP] [RHEA:67812]
Step 2 of 6: UDP-3-O-acyl-N-acetylglucosamine deacetylase (EC 3.5.1.108). Genes: lpxC (RSA_01880, H6PSX5)
  a UDP-3-O-[(3R)-3-hydroxyacyl]-N-acetyl-alpha-D-glucosamine + H2O = a UDP-3-O-[(3R)-3-hydroxyacyl]-alpha-D-glucosamine + acetate [RHEA:67816]
Step 6 of 6: tetraacyldisaccharide 4'-kinase (EC 2.7.1.130). Genes: lpxK (RSA_06095, H6PV10)
  a lipid A disaccharide + ATP = a lipid IVA + ADP + H(+) [RHEA:67840]
